A KEGG organism pathway
Organism: Podospora pseudopauciseta (Eukaryotes > Fungi > Ascomycetes > Sordariomycetes)
Derived from the reference map by orthology, which does not show that the pathway is active here.
Only part of this genome's gene assignments is listed here.

[Reactions]
Sulfate => Adenylyl sulfate. ATP + Sulfate <=> Diphosphate + Adenylyl sulfate (R00529, EC 2.7.7.4). Catalysed by sulfate adenylyltransferase: MET3 (QC763_120270).

[Other genes on the map]
HOM2 (QC763_114990): aspartate-semialdehyde dehydrogenase [K00133; EC 1.2.1.11]

Name of this pathway: Monobactam biosynthesis - Podospora pseudopauciseta
KEGG pathway ppsp00261
Class: Metabolism > Biosynthesis of other secondary metabolites
